Chlorella Ohadii GEM (fayazsoleymani/c_ohadii_GEM): fatty acid beta-oxidation I (generic)
Organism: Chlorella ohadii
3 reactions and 4 genes.
The model file names no subsystems; reactions are grouped by the subsystem or pathway that their identifiers have in BiGG, VMH, KEGG or MetaCyc, so a group may be only a fragment of its pathway.

1. Long-chain-fatty-acid--CoA ligase ACSBG2;fatty acid-CoA ligase;long-chain acyl-CoA synthetase;Long-chain-fatty-acid--CoA ligase 5;Long-chain-fatty-acid--CoA ligase ACSBG1;fatty acid:CoA ligase (AMP-forming);fatty acyl-CoA synthetase;Long-chain-fatty-acid--CoA ligase 3;Long-chain-fatty-acid--CoA ligase 6;Long-chain-fatty-acid--CoA ligase 4;short chain acyl-CoA synthetase;2,3,4-saturated fatty acyl-CoA ligase
   ATP + CoA + CPD66-39 → Saturated-Fatty-Acyl-CoA + AMP + diphosphate  (peroxisome)
   Genes: KAI7845744.1

2. (S)-3-hydroxyacyl-CoA:NAD+ oxidoreductase;3S-hydroxyacyl-CoA dehydrogenase;Hydroxyacyl-coenzyme A dehydrogenase, mitochondrial;3-hydroxyacyl-CoA dehydrogenase;3-hydroxyacyl-CoA dehydrogenase type-2, EC 1.1.1.35
   L-3-HYDROXYACYL-COA [cytoplasm] + NAD+ [cytoplasm] → pmet_OHACYL-COA-DEHYDROG-RXN [0]
   Genes: KAI7835999.1 or KAI7838795.1
   KEGG R01778

3. enoyl-CoA hydratase;Enoyl-CoA hydratase, mitochondrial;(3S)-3-hydroxyacyl-CoA hydro-lyase;2-enoyl-CoA hydratase, EC 4.2.1.17
   H2O [mitochondrion] + TRANS-D2-ENOYL-COA [mitochondrion] + 2.86194e-05 prot_KAI7838688.1 [0] → L-3-HYDROXYACYL-COA [mitochondrion]
   Genes: KAI7838571.1
   KEGG R02685